Organism: Gordonia lacunae. Proteins placed by automatic annotation (unreviewed entries).

Sub-pathway: FMN from riboflavin (ATP route)
Step 1 of 1: riboflavin kinase (EC 2.7.1.26); FAD synthase (EC 2.7.7.2). Genes: CA982_24915 (A0A2C9ZHZ2)
  riboflavin + ATP = FMN + ADP + H(+) [RHEA:14357]
  FMN + ATP + H(+) = FAD + diphosphate [RHEA:17237]

Pathway: FMN biosynthesis (cofactor biosynthesis) in Gordonia lacunae.
